A KEGG organism pathway
Organism: Enterococcus saigonensis (Prokaryotes > Bacteria > Bacilli > Enterococcus)
The steps and any description are KEGG's general ones. This genome's genes are matched to them by orthology.

[Reactions]
* Malonyl-CoA + Acyl-carrier protein => Malonyl-[acyl-carrier protein]. Malonyl-CoA + Acyl-carrier protein <=> CoA + Malonyl-[acyl-carrier protein] (R01626, EC 2.3.1.39). Catalysed by [acyl-carrier-protein] S-malonyltransferase: fabD (EsVE80_11050).
* Apo-[acyl-carrier protein] => Acyl-carrier protein. CoA + Apo-[acyl-carrier protein] <=> Adenosine 3',5'-bisphosphate + Acyl-carrier protein (R01625, EC 2.7.8.7). Catalysed by holo-[acyl-carrier protein] synthase: acpS (EsVE80_20810).

[Other genes on the map]
* acpP2 (EsVE80_11040): acyl carrier protein [K02078]
* acpP (EsVE80_22700): acyl carrier protein [K02078]

This pathway is Mycolic acid biosynthesis - Enterococcus saigonensis.
KEGG pathway esg00074
Class: Metabolism > Lipid metabolism
